Pentose phosphate pathway in Neolewinella agarilytica

Class: Carbohydrate degradation. Proteins placed by automatic annotation (unreviewed entries).

Sub-pathway: D-ribulose 5-phosphate from D-glucose 6-phosphate (oxidative stage)
Step 1 of 3: glucose-6-phosphate dehydrogenase (NADP(+)) (EC 1.1.1.49); glucose-6-phosphate dehydrogenase [NAD(P)(+)] (EC 1.1.1.363). Genes: zwf (SAMN05444359_108162, A0A1H9FCW5)
  D-glucose 6-phosphate + NADP(+) = 6-phospho-D-glucono-1,5-lactone + NADPH + H(+) [RHEA:15841]
Step 2 of 3: 6-phosphogluconolactonase (EC 3.1.1.31). Genes: pgl (SAMN05444359_12475, A0A1H9LKA4)
  6-phospho-D-glucono-1,5-lactone + H2O = 6-phospho-D-gluconate + H(+) [RHEA:12556]
Step 3 of 3: phosphogluconate dehydrogenase (NADP(+)-dependent, decarboxylating) (EC 1.1.1.44). Genes: SAMN05444359_108156 (A0A1H9FAS2)
  6-phospho-D-gluconate + NADP(+) = D-ribulose 5-phosphate + CO2 + NADPH [RHEA:10116]
